Glutathione metabolism - Novosphingobium ginsenosidimutans
KEGG pathway ngf00480
Organism: Novosphingobium ginsenosidimutans (Prokaryotes > Bacteria > Alphaproteobacteria > Novosphingobium)
The steps and any description are KEGG's general ones. This genome's genes are matched to them by orthology.
Class: Metabolism > Metabolism of other amino acids

Glutathione biosynthesis, glutamate => glutathione (module M00118, complete in this genome):
(1) L-Glutamate => gamma-L-Glutamyl-L-cysteine. ATP + L-Glutamate + L-Cysteine <=> ADP + Orthophosphate + gamma-L-Glutamyl-L-cysteine (R00894, EC 6.3.2.2). Catalysed by glutamate---cysteine ligase: FRF71_02295.
(2) gamma-L-Glutamyl-L-cysteine => Glutathione. ATP + gamma-L-Glutamyl-L-cysteine + Glycine <=> ADP + Orthophosphate + Glutathione (R00497, EC 6.3.2.3). Catalysed by glutathione synthase: gshB (FRF71_13715).

Further reactions:
5-Oxoproline => L-Glutamate. ATP + 5-Oxoproline + 2 H2O <=> ADP + Orthophosphate + L-Glutamate (R00251, EC 3.5.2.9). Catalysed by 5-oxoprolinase (ATP-hydrolysing): FRF71_09620.
NADPH + Glutathione disulfide => NADP+ + Glutathione. 2 Glutathione + NADP+ <=> Glutathione disulfide + NADPH + H+ (R00115, EC 1.8.1.7). Catalysed by glutathione reductase (NADPH): gorA (FRF71_11385).
Glutathione => Glutathione disulfide. Hydrogen peroxide + 2 Glutathione <=> Glutathione disulfide + 2 H2O (R00274, EC 1.11.1.9). Catalysed by glutathione peroxidase: FRF71_00440.
Glutathione => Cys-Gly + L-Glutamate. Glutathione + H2O <=> Cys-Gly + L-Glutamate (R00494, EC 3.4.19.13). Catalysed by gamma-glutamyltranspeptidase / glutathione hydrolase: ggt (FRF71_01140), FRF71_05950.
Cys-Gly => Glycine + L-Cysteine. Cys-Gly + H2O <=> L-Cysteine + Glycine (R00899, EC 3.4.11.1, 3.4.11.2). Catalysed by leucyl aminopeptidase: FRF71_00745, FRF71_01475, FRF71_01715; aminopeptidase N: pepN (FRF71_06810).
Glutathione + L-Amino acid => (5-L-Glutamyl)-L-amino acid + Cys-Gly. Glutathione + L-Amino acid <=> Cys-Gly + (5-L-Glutamyl)-L-amino acid (R01262, EC 2.3.2.2). Catalysed by gamma-glutamyltranspeptidase / glutathione hydrolase: ggt, FRF71_05950.
RX + Glutathione => R-S-Glutathione. RX + Glutathione <=> Halide + R-S-Glutathione (R03522, EC 2.5.1.18). Catalysed by glutathione S-transferase: FRF71_03785, FRF71_04675, FRF71_07020, FRF71_09040, FRF71_11425, FRF71_11470, FRF71_14535, FRF71_14895, FRF71_14900, FRF71_14925, FRF71_14935.
R-S-Glutathione => R-S-Cysteinylglycine + L-Glutamate. R-S-Glutathione + H2O <=> R-S-Cysteinylglycine + L-Glutamate (R03916, EC 2.3.2.2). Catalysed by gamma-glutamyltranspeptidase / glutathione hydrolase: ggt, FRF71_05950.
R-S-Cysteinylglycine => S-Substituted L-cysteine + Glycine. R-S-Cysteinylglycine + H2O <=> S-Substituted L-cysteine + Glycine (R04951, EC 3.4.11.1, 3.4.11.2). Catalysed by leucyl aminopeptidase: FRF71_00745, FRF71_01475, FRF71_01715; aminopeptidase N: pepN.
Glutathione => Glutathione disulfide. 2 Glutathione + ROOH <=> Glutathione disulfide + H2O + ROH (R12578, EC 1.11.1.27). Catalysed by glutaredoxin/glutathione-dependent peroxiredoxin: FRF71_11555.
NADP+ => NADPH. Isocitrate + NADP+ <=> 2-Oxoglutarate + CO2 + NADPH + H+ (R00267, EC 1.1.1.42). Catalysed by isocitrate dehydrogenase: FRF71_00220.
NADP+ => NADPH. beta-D-Glucose 6-phosphate + NADP+ <=> D-Glucono-1,5-lactone 6-phosphate + NADPH + H+ (R02736, EC 1.1.1.363, 1.1.1.49). Catalysed by glucose-6-phosphate 1-dehydrogenase: zwf (FRF71_03560).
L-Ornithine => Putrescine. L-Ornithine <=> Putrescine + CO2 (R00670, EC 4.1.1.17). Catalysed by ornithine decarboxylase: FRF71_11300.

Modules complete in this genome:
Glutathione biosynthesis, glutamate => glutathione (M00118)
